Protein translocation > mitochondrion > outer mitochondrion membrane TOM translocation system
Davidia involucrata, MapMan bin assignment (PLAZA 5.0)

Identifier: 23.2.1
Parent bin: Protein translocation > mitochondrion
Child terms with annotated genes: Protein translocation > mitochondrion > outer mitochondrion membrane TOM translocation system > component Tom22 (3); Protein translocation > mitochondrion > outer mitochondrion membrane TOM translocation system > component Tom20 (3); Protein translocation > mitochondrion > outer mitochondrion membrane TOM translocation system > component Tom40 (2); Protein translocation > mitochondrion > outer mitochondrion membrane TOM translocation system > component OM64 (2)

Protein translocation > mitochondrion > outer mitochondrion membrane TOM translocation system > component Tom22 (3):
Dinv16396 Dinv27112 Dinv29803

Protein translocation > mitochondrion > outer mitochondrion membrane TOM translocation system > component Tom20 (3):
- Dinv10961
- Dinv25659
- Dinv33337

Protein translocation > mitochondrion > outer mitochondrion membrane TOM translocation system > component Tom40 (2):
Dinv18270, Dinv28769

Protein translocation > mitochondrion > outer mitochondrion membrane TOM translocation system > component OM64 (2):
- Dinv24185
- Dinv09029
